Thiamine diphosphate biosynthesis in Corallococcus terminator

Class: Cofactor biosynthesis. Proteins placed by automatic annotation (unreviewed entries).

Sub-pathway: thiamine diphosphate from thiamine phosphate
Step 1 of 1: thiamine-phosphate kinase (EC 2.7.4.16). Genes: thiL (D7V88_16735, A0A3A8IUD2)
  thiamine phosphate + ATP = thiamine diphosphate + ADP [RHEA:15913]

Not placed at a step:
Member: phosphomethylpyrimidine synthase (EC 4.1.99.17). Genes: thiC (D7V88_16070, A0A3A8J5C3)
  5-amino-1-(5-phospho-beta-D-ribosyl)imidazole + S-adenosyl-L-methionine = 4-amino-2-methyl-5-(phosphooxymethyl)pyrimidine + CO + 5'-deoxyadenosine + formate + L-methionine + 3 H(+) [RHEA:24840]
Member: thiazole synthase (EC 2.8.1.10). Genes: thiG (D7V88_19430, A0A3A8IQ90)
  [ThiS sulfur-carrier protein]-C-terminal-Gly-aminoethanethioate + 2-iminoacetate + 1-deoxy-D-xylulose 5-phosphate = [ThiS sulfur-carrier protein]-C-terminal Gly-Gly + 2-[(2R,5Z)-2-carboxy-4-methylthiazol-5(2H)-ylidene]ethyl phosphate + 2 H2O + H(+) [RHEA:26297]
Other members. Genes: thiD (D7V88_38265, A0A3A8HPB3), thiO (D7V88_16090, A0A3A8IXH3), D7V88_09425 (A0A3A8JPD6)
